Organism: Lotus japonicus
Source: MapMan bin assignment (MapMan store resource 543)

Genes assigned to this bin (1):
- lotjagi3g1v0134400

MapMan bin: Protein biosynthesis > ribosome biogenesis > small ribosomal subunit (SSU) > SSU processome > pre-40S ribosomal subunit nuclear assembly > assembly factor (SWA3/RH36)
Identifier: 17.1.3.2.1.14
Parent bin: Protein biosynthesis > ribosome biogenesis > small ribosomal subunit (SSU) > SSU processome > pre-40S ribosomal subunit nuclear assembly
